EMBL GEMs Chryseobacterium soldanellicola DSM 17072: Central Metabolism
Organism: Chryseobacterium soldanellicola DSM 17072
5 reactions and 8 genes.
The model file names no subsystems; reactions are grouped by the subsystem or pathway that their identifiers have in BiGG, VMH, KEGG or MetaCyc, so a group may be only a fragment of its pathway.

- FAD + Glycerol 3-phosphate → Dihydroxyacetone phosphate + FADH2 in the cytosol. Glycerol-3-phosphate dehydrogenase (FAD) (EC 1.1.99.5), encoded by WP_089755812.1.
- H+ + NADPH + Succinic semialdehyde ⇌ Gamma-hydroxybutyrate + NADP+ in the cytosol. Gamma-hydroxybutyrate dehydrogenase (NADPH) (EC 1.1.1.-, 1.1.1.), encoded by WP_089757060.1.
- Myo-Inositol + NAD+ → H+ + NADH + 2-Inosose in the cytosol. Inositol 2-dehydrogenase (EC 1.1.1.18), encoded by WP_089755962.1.
- Acetoacetate + Succinyl-CoA → Acetoacetyl-CoA + Succinate in the cytosol. 3-oxoacid CoA-transferase (Succinyl-CoA: acetoacetate) (EC 2.8.3.5), encoded by WP_089752934.1 or WP_089752938.1 or (WP_089752934.1 and WP_089752938.1).
- Menaquinone 8 [cytosol] + Succinate [cytosol] + 2 H+ [periplasm] → Fumarate [cytosol] + 2 H+ [cytosol] + Menaquinol 8 [cytosol]. Fumarate reductase / succinate dehydrogenase (irreversible) (periplasmic, membrane potential dissipating), encoded by WP_089756297.1 and WP_089756298.1 and WP_089756299.1.

Genes: WP_089756297.1, WP_089756298.1, WP_089756299.1, WP_089755812.1, WP_089757060.1, WP_089755962.1, WP_089752934.1, WP_089752938.1